L-tryptophan degradation via kynurenine pathway in Streptomyces sioyaensis

Class: Amino-acid degradation. Proteins placed by automatic annotation (unreviewed entries).

Sub-pathway: L-kynurenine from L-tryptophan
Step 1 of 2: tryptophan 2,3-dioxygenase (EC 1.13.11.11). Genes: kynA (EST54_13490, A0A4Q1R279)
  L-tryptophan + O2 = N-formyl-L-kynurenine [RHEA:24536]
